Organism: Metabacillus sediminilitoris. Proteins placed by automatic annotation (unreviewed entries).

Member: galactokinase (EC 2.7.1.6). Genes: galK (E6W99_17605, A0A4S4BSA7)
  alpha-D-galactose + ATP = alpha-D-galactose 1-phosphate + ADP + H(+) [RHEA:13553]
Member: UDP-glucose--hexose-1-phosphate uridylyltransferase (EC 2.7.7.12). Genes: galT (E6W99_17615, A0A4S4BTR5)
  alpha-D-galactose 1-phosphate + UDP-alpha-D-glucose = alpha-D-glucose 1-phosphate + UDP-alpha-D-galactose [RHEA:13989]
Member: UDP-glucose 4-epimerase (EC 5.1.3.2). Genes: galE (E6W99_21660, A0A4S4BPI6), galE (E6W99_17610, A0A4S4BS95), galE (E6W99_09160, A0A4S4C0G8)
  UDP-alpha-D-glucose = UDP-alpha-D-galactose [RHEA:22168]

Pathway: galactose metabolism (carbohydrate metabolism) in Metabacillus sediminilitoris.
